Organism: Beta vulgaris subsp. vulgaris
Source: MapMan bin assignment (MapMan store resource 534)

Subunit a (2):
alg63277.1, bv_032280_njuh

Subunit b (2):
alg63275.1 bv4_094260_gpgr

Subunit b_ (1):
bv_012930_esja

Subunit c (2):
alg63276.1, bv_038090_xsdg

MapMan bin: Photosynthesis > photophosphorylation > ATP synthase complex > membrane CF0 subcomplex
Identifier: 1.1.9.1
Parent bin: Photosynthesis > photophosphorylation > ATP synthase complex
Child terms with annotated genes: Photosynthesis > photophosphorylation > ATP synthase complex > membrane CF0 subcomplex > subunit a (2); Photosynthesis > photophosphorylation > ATP synthase complex > membrane CF0 subcomplex > subunit b (2); Photosynthesis > photophosphorylation > ATP synthase complex > membrane CF0 subcomplex > subunit b_ (1); Photosynthesis > photophosphorylation > ATP synthase complex > membrane CF0 subcomplex > subunit c (2)
